Purine metabolism - Bartonella bennetti
KEGG pathway bben00230
Organism: Bartonella bennetti (Prokaryotes > Bacteria > Alphaproteobacteria > Bartonella)
The steps and any description are KEGG's general ones. This genome's genes are matched to them by orthology.
Only part of this genome's gene assignments is listed here.
Class: Metabolism > Nucleotide metabolism

## De novo purine biosynthesis, PRPP + glutamine => IMP (module M00048, complete in this genome)
Step 1: 5-Phospho-alpha-D-ribose 1-diphosphate + L-Glutamine => 5-Phosphoribosylamine. 5-Phosphoribosylamine + Diphosphate + L-Glutamate <=> L-Glutamine + 5-Phospho-alpha-D-ribose 1-diphosphate + H2O (R01072, EC 2.4.2.14). Catalysed by amidophosphoribosyltransferase: purF (ACJTDF_04130).
Step 2: 5-Phosphoribosylamine => 5'-Phosphoribosylglycinamide. Reaction R04144.
Step 3: 5'-Phosphoribosylglycinamide => 5'-Phosphoribosyl-N-formylglycinamide. Reaction R04325 or R06974.
Step 4: 5'-Phosphoribosyl-N-formylglycinamide => 2-(Formamido)-N1-(5'-phosphoribosyl)acetamidine. ATP + 5'-Phosphoribosyl-N-formylglycinamide + L-Glutamine + H2O <=> ADP + Orthophosphate + 2-(Formamido)-N1-(5'-phosphoribosyl)acetamidine + L-Glutamate (R04463, EC 6.3.5.3). Catalysed by phosphoribosylformylglycinamidine synthase subunit PurL: purL (ACJTDF_03430).
Step 5: 2-(Formamido)-N1-(5'-phosphoribosyl)acetamidine => Aminoimidazole ribotide. ATP + 2-(Formamido)-N1-(5'-phosphoribosyl)acetamidine <=> ADP + Orthophosphate + Aminoimidazole ribotide (R04208, EC 6.3.3.1). Catalysed by phosphoribosylformylglycinamidine cyclo-ligase: purM (ACJTDF_03375).
Step 6: Aminoimidazole ribotide => 5-Carboxyamino-1-(5-phospho-D-ribosyl)imidazole. Reaction R07404.
Step 7: 5-Carboxyamino-1-(5-phospho-D-ribosyl)imidazole <=> 1-(5-Phospho-D-ribosyl)-5-amino-4-imidazolecarboxylate. Reaction R07405.
Step 8: 1-(5-Phospho-D-ribosyl)-5-amino-4-imidazolecarboxylate <=> 1-(5'-Phosphoribosyl)-5-amino-4-(N-succinocarboxamide)-imidazole. Reaction R04591.
Step 9: 1-(5'-Phosphoribosyl)-5-amino-4-(N-succinocarboxamide)-imidazole <=> 1-(5'-Phosphoribosyl)-5-amino-4-imidazolecarboxamide. 1-(5'-Phosphoribosyl)-5-amino-4-(N-succinocarboxamide)-imidazole <=> Fumarate + 1-(5'-Phosphoribosyl)-5-amino-4-imidazolecarboxamide (R04559, EC 4.3.2.2). Catalysed by adenylosuccinate lyase: purB (ACJTDF_03405).
Step 10: 1-(5'-Phosphoribosyl)-5-amino-4-imidazolecarboxamide => 1-(5'-Phosphoribosyl)-5-formamido-4-imidazolecarboxamide. 10-Formyltetrahydrofolate + 1-(5'-Phosphoribosyl)-5-amino-4-imidazolecarboxamide <=> Tetrahydrofolate + 1-(5'-Phosphoribosyl)-5-formamido-4-imidazolecarboxamide (R04560, EC 2.1.2.3). Catalysed by phosphoribosylaminoimidazolecarboxamide formyltransferase / IMP cyclohydrolase: purH (ACJTDF_06360).
Step 11: 1-(5'-Phosphoribosyl)-5-formamido-4-imidazolecarboxamide <=> IMP. IMP + H2O <=> 1-(5'-Phosphoribosyl)-5-formamido-4-imidazolecarboxamide (R01127, EC 3.5.4.10). Catalysed by phosphoribosylaminoimidazolecarboxamide formyltransferase / IMP cyclohydrolase: purH.

## Further reactions
N6-(1,2-Dicarboxyethyl)-AMP => AMP. N6-(1,2-Dicarboxyethyl)-AMP <=> Fumarate + AMP (R01083, EC 4.3.2.2). Catalysed by adenylosuccinate lyase: purB.
Xanthosine 5'-phosphate => GMP. ATP + Xanthosine 5'-phosphate + Ammonia <=> AMP + Diphosphate + GMP (R01230, EC 6.3.5.2). Catalysed by GMP synthase (glutamine-hydrolysing): guaA (ACJTDF_00775).
Xanthosine 5'-phosphate => GMP. ATP + Xanthosine 5'-phosphate + L-Glutamine + H2O <=> AMP + Diphosphate + GMP + L-Glutamate (R01231, EC 6.3.5.2). Catalysed by GMP synthase (glutamine-hydrolysing): guaA.
ATP => AMP. ATP + H2O <=> AMP + Diphosphate (R00087, EC 3.6.1.9). Catalysed by nucleoside triphosphate diphosphatase: mazG (ACJTDF_02680).
N6-Succino-2-amino-2'-deoxyadenylate => dZMP. N6-Succino-2-amino-2'-deoxyadenylate <=> dZMP + Fumarate (R12851, EC 4.3.2.2). Catalysed by adenylosuccinate lyase: purB.
GTP => GMP. GTP + H2O <=> GMP + Diphosphate (R00426, EC 3.6.1.9). Catalysed by nucleoside triphosphate diphosphatase: mazG.
ITP => IMP. ITP + H2O <=> IMP + Diphosphate (R00720, EC 3.6.1.66, 3.6.1.8). Catalysed by nucleoside triphosphate diphosphatase: mazG.

## Modules complete in this genome
De novo purine biosynthesis, PRPP + glutamine => IMP (M00048)
